ecModel_batch_improved (Yeast-Species-GEMs, ec_Schizosaccharomyces_pombe_GEM): Steroid biosynthesis (part 2 of 3)
Organism: Schizosaccharomyces pombe
300 reactions and 24 genes.

105. TAG lipase (1-16:1, 2-16:1, 3-16:0), lipid particle (arm)
   triglyceride (1-16:1, 2-16:1, 3-16:0) + H2O => pmet_r_3268  (lipid particle)
   Genes: YDJ8_SCHPO or YEX5_SCHPO or TLG3_SCHPO

106. TAG lipase (1-16:1, 2-16:1, 3-16:0), lipid particle (No1)
   2.3721e-07 prot_P87056 [cytoplasm] + pmet_r_3268 [lipid particle] => H+ [lipid particle] + palmitate [lipid particle] + diglyceride (1-16:1, 2-16:1) [lipid particle]
   Genes: YDJ8_SCHPO

107. TAG lipase (1-16:1, 2-16:1, 3-16:0), lipid particle (No2)
   2.05e-05 prot_Q9Y827 [cytoplasm] + pmet_r_3268 [lipid particle] => H+ [lipid particle] + palmitate [lipid particle] + diglyceride (1-16:1, 2-16:1) [lipid particle]
   Genes: YEX5_SCHPO

108. TAG lipase (1-16:1, 2-16:1, 3-16:0), lipid particle (No3)
   5.623e-07 prot_Q9Y7P3 [cytoplasm] + pmet_r_3268 [lipid particle] => H+ [lipid particle] + palmitate [lipid particle] + diglyceride (1-16:1, 2-16:1) [lipid particle]
   Genes: TLG3_SCHPO

109. TAG lipase (1-16:1, 2-16:1, 3-16:1), lipid particle (arm)
   triglyceride (1-16:1, 2-16:1, 3-16:1) + H2O => pmet_r_3269  (lipid particle)
   Genes: YDJ8_SCHPO or YEX5_SCHPO or TLG3_SCHPO

110. TAG lipase (1-16:1, 2-16:1, 3-16:1), lipid particle (No1)
   2.3721e-07 prot_P87056 [cytoplasm] + pmet_r_3269 [lipid particle] => H+ [lipid particle] + palmitoleate [lipid particle] + diglyceride (1-16:1, 2-16:1) [lipid particle]
   Genes: YDJ8_SCHPO

111. TAG lipase (1-16:1, 2-16:1, 3-16:1), lipid particle (No2)
   2.05e-05 prot_Q9Y827 [cytoplasm] + pmet_r_3269 [lipid particle] => H+ [lipid particle] + palmitoleate [lipid particle] + diglyceride (1-16:1, 2-16:1) [lipid particle]
   Genes: YEX5_SCHPO

112. TAG lipase (1-16:1, 2-16:1, 3-16:1), lipid particle (No3)
   5.623e-07 prot_Q9Y7P3 [cytoplasm] + pmet_r_3269 [lipid particle] => H+ [lipid particle] + palmitoleate [lipid particle] + diglyceride (1-16:1, 2-16:1) [lipid particle]
   Genes: TLG3_SCHPO

113. TAG lipase (1-16:1, 2-16:1, 3-18:0), lipid particle (arm)
   triglyceride (1-16:1, 2-16:1, 3-18:0) + H2O => pmet_r_3270  (lipid particle)
   Genes: YDJ8_SCHPO or YEX5_SCHPO or TLG3_SCHPO

114. TAG lipase (1-16:1, 2-16:1, 3-18:0), lipid particle (No1)
   2.3721e-07 prot_P87056 [cytoplasm] + pmet_r_3270 [lipid particle] => H+ [lipid particle] + stearate [lipid particle] + diglyceride (1-16:1, 2-16:1) [lipid particle]
   Genes: YDJ8_SCHPO

115. TAG lipase (1-16:1, 2-16:1, 3-18:0), lipid particle (No2)
   2.05e-05 prot_Q9Y827 [cytoplasm] + pmet_r_3270 [lipid particle] => H+ [lipid particle] + stearate [lipid particle] + diglyceride (1-16:1, 2-16:1) [lipid particle]
   Genes: YEX5_SCHPO

116. TAG lipase (1-16:1, 2-16:1, 3-18:0), lipid particle (No3)
   5.623e-07 prot_Q9Y7P3 [cytoplasm] + pmet_r_3270 [lipid particle] => H+ [lipid particle] + stearate [lipid particle] + diglyceride (1-16:1, 2-16:1) [lipid particle]
   Genes: TLG3_SCHPO

117. TAG lipase (1-16:1, 2-16:1, 3-18:1), lipid particle (arm)
   triglyceride (1-16:1, 2-16:1, 3-18:1) + H2O => pmet_r_3271  (lipid particle)
   Genes: YDJ8_SCHPO or YEX5_SCHPO or TLG3_SCHPO

118. TAG lipase (1-16:1, 2-16:1, 3-18:1), lipid particle (No1)
   2.3721e-07 prot_P87056 [cytoplasm] + pmet_r_3271 [lipid particle] => H+ [lipid particle] + oleate [lipid particle] + diglyceride (1-16:1, 2-16:1) [lipid particle]
   Genes: YDJ8_SCHPO

119. TAG lipase (1-16:1, 2-16:1, 3-18:1), lipid particle (No2)
   2.05e-05 prot_Q9Y827 [cytoplasm] + pmet_r_3271 [lipid particle] => H+ [lipid particle] + oleate [lipid particle] + diglyceride (1-16:1, 2-16:1) [lipid particle]
   Genes: YEX5_SCHPO

120. TAG lipase (1-16:1, 2-16:1, 3-18:1), lipid particle (No3)
   5.623e-07 prot_Q9Y7P3 [cytoplasm] + pmet_r_3271 [lipid particle] => H+ [lipid particle] + oleate [lipid particle] + diglyceride (1-16:1, 2-16:1) [lipid particle]
   Genes: TLG3_SCHPO

121. TAG lipase (1-18:0, 2-16:1, 3-16:0), lipid particle (arm)
   triglyceride (1-18:0, 2-16:1, 3-16:0) + H2O => pmet_r_3272  (lipid particle)
   Genes: YDJ8_SCHPO or YEX5_SCHPO or TLG3_SCHPO

122. TAG lipase (1-18:0, 2-16:1, 3-16:0), lipid particle (No1)
   2.3721e-07 prot_P87056 [cytoplasm] + pmet_r_3272 [lipid particle] => H+ [lipid particle] + palmitate [lipid particle] + diglyceride (1-18:0, 2-16:1) [lipid particle]
   Genes: YDJ8_SCHPO

123. TAG lipase (1-18:0, 2-16:1, 3-16:0), lipid particle (No2)
   2.05e-05 prot_Q9Y827 [cytoplasm] + pmet_r_3272 [lipid particle] => H+ [lipid particle] + palmitate [lipid particle] + diglyceride (1-18:0, 2-16:1) [lipid particle]
   Genes: YEX5_SCHPO

124. TAG lipase (1-18:0, 2-16:1, 3-16:0), lipid particle (No3)
   5.623e-07 prot_Q9Y7P3 [cytoplasm] + pmet_r_3272 [lipid particle] => H+ [lipid particle] + palmitate [lipid particle] + diglyceride (1-18:0, 2-16:1) [lipid particle]
   Genes: TLG3_SCHPO

125. TAG lipase (1-18:0, 2-16:1, 3-16:1), lipid particle (arm)
   triglyceride (1-18:0, 2-16:1, 3-16:1) + H2O => pmet_r_3273  (lipid particle)
   Genes: YDJ8_SCHPO or YEX5_SCHPO or TLG3_SCHPO

126. TAG lipase (1-18:0, 2-16:1, 3-16:1), lipid particle (No1)
   2.3721e-07 prot_P87056 [cytoplasm] + pmet_r_3273 [lipid particle] => H+ [lipid particle] + palmitoleate [lipid particle] + diglyceride (1-18:0, 2-16:1) [lipid particle]
   Genes: YDJ8_SCHPO

127. TAG lipase (1-18:0, 2-16:1, 3-16:1), lipid particle (No2)
   2.05e-05 prot_Q9Y827 [cytoplasm] + pmet_r_3273 [lipid particle] => H+ [lipid particle] + palmitoleate [lipid particle] + diglyceride (1-18:0, 2-16:1) [lipid particle]
   Genes: YEX5_SCHPO

128. TAG lipase (1-18:0, 2-16:1, 3-16:1), lipid particle (No3)
   5.623e-07 prot_Q9Y7P3 [cytoplasm] + pmet_r_3273 [lipid particle] => H+ [lipid particle] + palmitoleate [lipid particle] + diglyceride (1-18:0, 2-16:1) [lipid particle]
   Genes: TLG3_SCHPO

129. TAG lipase (1-18:0, 2-16:1, 3-18:0), lipid particle (arm)
   triglyceride (1-18:0, 2-16:1, 3-18:0) + H2O => pmet_r_3274  (lipid particle)
   Genes: YDJ8_SCHPO or YEX5_SCHPO or TLG3_SCHPO

130. TAG lipase (1-18:0, 2-16:1, 3-18:0), lipid particle (No1)
   2.3721e-07 prot_P87056 [cytoplasm] + pmet_r_3274 [lipid particle] => H+ [lipid particle] + stearate [lipid particle] + diglyceride (1-18:0, 2-16:1) [lipid particle]
   Genes: YDJ8_SCHPO

131. TAG lipase (1-18:0, 2-16:1, 3-18:0), lipid particle (No2)
   2.05e-05 prot_Q9Y827 [cytoplasm] + pmet_r_3274 [lipid particle] => H+ [lipid particle] + stearate [lipid particle] + diglyceride (1-18:0, 2-16:1) [lipid particle]
   Genes: YEX5_SCHPO

132. TAG lipase (1-18:0, 2-16:1, 3-18:0), lipid particle (No3)
   5.623e-07 prot_Q9Y7P3 [cytoplasm] + pmet_r_3274 [lipid particle] => H+ [lipid particle] + stearate [lipid particle] + diglyceride (1-18:0, 2-16:1) [lipid particle]
   Genes: TLG3_SCHPO

133. TAG lipase (1-18:0, 2-16:1, 3-18:1), lipid particle (arm)
   triglyceride (1-18:0, 2-16:1, 3-18:1) + H2O => pmet_r_3275  (lipid particle)
   Genes: YDJ8_SCHPO or YEX5_SCHPO or TLG3_SCHPO

134. TAG lipase (1-18:0, 2-16:1, 3-18:1), lipid particle (No1)
   2.3721e-07 prot_P87056 [cytoplasm] + pmet_r_3275 [lipid particle] => H+ [lipid particle] + oleate [lipid particle] + diglyceride (1-18:0, 2-16:1) [lipid particle]
   Genes: YDJ8_SCHPO

135. TAG lipase (1-18:0, 2-16:1, 3-18:1), lipid particle (No2)
   2.05e-05 prot_Q9Y827 [cytoplasm] + pmet_r_3275 [lipid particle] => H+ [lipid particle] + oleate [lipid particle] + diglyceride (1-18:0, 2-16:1) [lipid particle]
   Genes: YEX5_SCHPO

136. TAG lipase (1-18:0, 2-16:1, 3-18:1), lipid particle (No3)
   5.623e-07 prot_Q9Y7P3 [cytoplasm] + pmet_r_3275 [lipid particle] => H+ [lipid particle] + oleate [lipid particle] + diglyceride (1-18:0, 2-16:1) [lipid particle]
   Genes: TLG3_SCHPO

137. TAG lipase (1-18:1, 2-16:1, 3-16:0), lipid particle (arm)
   triglyceride (1-18:1, 2-16:1, 3-16:0) + H2O => pmet_r_3276  (lipid particle)
   Genes: YDJ8_SCHPO or YEX5_SCHPO or TLG3_SCHPO

138. TAG lipase (1-18:1, 2-16:1, 3-16:0), lipid particle (No1)
   2.3721e-07 prot_P87056 [cytoplasm] + pmet_r_3276 [lipid particle] => H+ [lipid particle] + palmitate [lipid particle] + diglyceride (1-18:1, 2-16:1) [lipid particle]
   Genes: YDJ8_SCHPO

139. TAG lipase (1-18:1, 2-16:1, 3-16:0), lipid particle (No2)
   2.05e-05 prot_Q9Y827 [cytoplasm] + pmet_r_3276 [lipid particle] => H+ [lipid particle] + palmitate [lipid particle] + diglyceride (1-18:1, 2-16:1) [lipid particle]
   Genes: YEX5_SCHPO

140. TAG lipase (1-18:1, 2-16:1, 3-16:0), lipid particle (No3)
   5.623e-07 prot_Q9Y7P3 [cytoplasm] + pmet_r_3276 [lipid particle] => H+ [lipid particle] + palmitate [lipid particle] + diglyceride (1-18:1, 2-16:1) [lipid particle]
   Genes: TLG3_SCHPO

141. TAG lipase (1-18:1, 2-16:1, 3-16:1), lipid particle (arm)
   triglyceride (1-18:1, 2-16:1, 3-16:1) + H2O => pmet_r_3277  (lipid particle)
   Genes: YDJ8_SCHPO or YEX5_SCHPO or TLG3_SCHPO

142. TAG lipase (1-18:1, 2-16:1, 3-16:1), lipid particle (No1)
   2.3721e-07 prot_P87056 [cytoplasm] + pmet_r_3277 [lipid particle] => H+ [lipid particle] + palmitoleate [lipid particle] + diglyceride (1-18:1, 2-16:1) [lipid particle]
   Genes: YDJ8_SCHPO

143. TAG lipase (1-18:1, 2-16:1, 3-16:1), lipid particle (No2)
   2.05e-05 prot_Q9Y827 [cytoplasm] + pmet_r_3277 [lipid particle] => H+ [lipid particle] + palmitoleate [lipid particle] + diglyceride (1-18:1, 2-16:1) [lipid particle]
   Genes: YEX5_SCHPO

144. TAG lipase (1-18:1, 2-16:1, 3-16:1), lipid particle (No3)
   5.623e-07 prot_Q9Y7P3 [cytoplasm] + pmet_r_3277 [lipid particle] => H+ [lipid particle] + palmitoleate [lipid particle] + diglyceride (1-18:1, 2-16:1) [lipid particle]
   Genes: TLG3_SCHPO

145. TAG lipase (1-18:1, 2-16:1, 3-18:0), lipid particle (arm)
   triglyceride (1-18:1, 2-16:1, 3-18:0) + H2O => pmet_r_3278  (lipid particle)
   Genes: YDJ8_SCHPO or YEX5_SCHPO or TLG3_SCHPO

146. TAG lipase (1-18:1, 2-16:1, 3-18:0), lipid particle (No1)
   2.3721e-07 prot_P87056 [cytoplasm] + pmet_r_3278 [lipid particle] => H+ [lipid particle] + stearate [lipid particle] + diglyceride (1-18:1, 2-16:1) [lipid particle]
   Genes: YDJ8_SCHPO

147. TAG lipase (1-18:1, 2-16:1, 3-18:0), lipid particle (No2)
   2.05e-05 prot_Q9Y827 [cytoplasm] + pmet_r_3278 [lipid particle] => H+ [lipid particle] + stearate [lipid particle] + diglyceride (1-18:1, 2-16:1) [lipid particle]
   Genes: YEX5_SCHPO

148. TAG lipase (1-18:1, 2-16:1, 3-18:0), lipid particle (No3)
   5.623e-07 prot_Q9Y7P3 [cytoplasm] + pmet_r_3278 [lipid particle] => H+ [lipid particle] + stearate [lipid particle] + diglyceride (1-18:1, 2-16:1) [lipid particle]
   Genes: TLG3_SCHPO

149. TAG lipase (1-18:1, 2-16:1, 3-18:1), lipid particle (arm)
   triglyceride (1-18:1, 2-16:1, 3-18:1) + H2O => pmet_r_3279  (lipid particle)
   Genes: YDJ8_SCHPO or YEX5_SCHPO or TLG3_SCHPO

150. TAG lipase (1-18:1, 2-16:1, 3-18:1), lipid particle (No1)
   2.3721e-07 prot_P87056 [cytoplasm] + pmet_r_3279 [lipid particle] => H+ [lipid particle] + oleate [lipid particle] + diglyceride (1-18:1, 2-16:1) [lipid particle]
   Genes: YDJ8_SCHPO

151. TAG lipase (1-18:1, 2-16:1, 3-18:1), lipid particle (No2)
   2.05e-05 prot_Q9Y827 [cytoplasm] + pmet_r_3279 [lipid particle] => H+ [lipid particle] + oleate [lipid particle] + diglyceride (1-18:1, 2-16:1) [lipid particle]
   Genes: YEX5_SCHPO

152. TAG lipase (1-18:1, 2-16:1, 3-18:1), lipid particle (No3)
   5.623e-07 prot_Q9Y7P3 [cytoplasm] + pmet_r_3279 [lipid particle] => H+ [lipid particle] + oleate [lipid particle] + diglyceride (1-18:1, 2-16:1) [lipid particle]
   Genes: TLG3_SCHPO

153. TAG lipase (1-16:0, 2-18:1, 3-16:0), lipid particle (arm)
   triglyceride (1-16:0, 2-18:1, 3-16:0) + H2O => pmet_r_3280  (lipid particle)
   Genes: YDJ8_SCHPO or YEX5_SCHPO or TLG3_SCHPO

154. TAG lipase (1-16:0, 2-18:1, 3-16:0), lipid particle (No1)
   2.3721e-07 prot_P87056 [cytoplasm] + pmet_r_3280 [lipid particle] => H+ [lipid particle] + palmitate [lipid particle] + diglyceride (1-16:0, 2-18:1) [lipid particle]
   Genes: YDJ8_SCHPO

155. TAG lipase (1-16:0, 2-18:1, 3-16:0), lipid particle (No2)
   2.05e-05 prot_Q9Y827 [cytoplasm] + pmet_r_3280 [lipid particle] => H+ [lipid particle] + palmitate [lipid particle] + diglyceride (1-16:0, 2-18:1) [lipid particle]
   Genes: YEX5_SCHPO

156. TAG lipase (1-16:0, 2-18:1, 3-16:0), lipid particle (No3)
   5.623e-07 prot_Q9Y7P3 [cytoplasm] + pmet_r_3280 [lipid particle] => H+ [lipid particle] + palmitate [lipid particle] + diglyceride (1-16:0, 2-18:1) [lipid particle]
   Genes: TLG3_SCHPO

157. TAG lipase (1-16:0, 2-18:1, 3-16:1), lipid particle (arm)
   triglyceride (1-16:0, 2-18:1, 3-16:1) + H2O => pmet_r_3281  (lipid particle)
   Genes: YDJ8_SCHPO or YEX5_SCHPO or TLG3_SCHPO

158. TAG lipase (1-16:0, 2-18:1, 3-16:1), lipid particle (No1)
   2.3721e-07 prot_P87056 [cytoplasm] + pmet_r_3281 [lipid particle] => H+ [lipid particle] + palmitoleate [lipid particle] + diglyceride (1-16:0, 2-18:1) [lipid particle]
   Genes: YDJ8_SCHPO

159. TAG lipase (1-16:0, 2-18:1, 3-16:1), lipid particle (No2)
   2.05e-05 prot_Q9Y827 [cytoplasm] + pmet_r_3281 [lipid particle] => H+ [lipid particle] + palmitoleate [lipid particle] + diglyceride (1-16:0, 2-18:1) [lipid particle]
   Genes: YEX5_SCHPO

160. TAG lipase (1-16:0, 2-18:1, 3-16:1), lipid particle (No3)
   5.623e-07 prot_Q9Y7P3 [cytoplasm] + pmet_r_3281 [lipid particle] => H+ [lipid particle] + palmitoleate [lipid particle] + diglyceride (1-16:0, 2-18:1) [lipid particle]
   Genes: TLG3_SCHPO

161. TAG lipase (1-16:0, 2-18:1, 3-18:0), lipid particle (arm)
   triglyceride (1-16:0, 2-18:1, 3-18:0) + H2O => pmet_r_3282  (lipid particle)
   Genes: YDJ8_SCHPO or YEX5_SCHPO or TLG3_SCHPO

162. TAG lipase (1-16:0, 2-18:1, 3-18:0), lipid particle (No1)
   2.3721e-07 prot_P87056 [cytoplasm] + pmet_r_3282 [lipid particle] => H+ [lipid particle] + stearate [lipid particle] + diglyceride (1-16:0, 2-18:1) [lipid particle]
   Genes: YDJ8_SCHPO

163. TAG lipase (1-16:0, 2-18:1, 3-18:0), lipid particle (No2)
   2.05e-05 prot_Q9Y827 [cytoplasm] + pmet_r_3282 [lipid particle] => H+ [lipid particle] + stearate [lipid particle] + diglyceride (1-16:0, 2-18:1) [lipid particle]
   Genes: YEX5_SCHPO

164. TAG lipase (1-16:0, 2-18:1, 3-18:0), lipid particle (No3)
   5.623e-07 prot_Q9Y7P3 [cytoplasm] + pmet_r_3282 [lipid particle] => H+ [lipid particle] + stearate [lipid particle] + diglyceride (1-16:0, 2-18:1) [lipid particle]
   Genes: TLG3_SCHPO

165. TAG lipase (1-16:0, 2-18:1, 3-18:1), lipid particle (arm)
   triglyceride (1-16:0, 2-18:1, 3-18:1) + H2O => pmet_r_3283  (lipid particle)
   Genes: YDJ8_SCHPO or YEX5_SCHPO or TLG3_SCHPO

166. TAG lipase (1-16:0, 2-18:1, 3-18:1), lipid particle (No1)
   2.3721e-07 prot_P87056 [cytoplasm] + pmet_r_3283 [lipid particle] => H+ [lipid particle] + oleate [lipid particle] + diglyceride (1-16:0, 2-18:1) [lipid particle]
   Genes: YDJ8_SCHPO

167. TAG lipase (1-16:0, 2-18:1, 3-18:1), lipid particle (No2)
   2.05e-05 prot_Q9Y827 [cytoplasm] + pmet_r_3283 [lipid particle] => H+ [lipid particle] + oleate [lipid particle] + diglyceride (1-16:0, 2-18:1) [lipid particle]
   Genes: YEX5_SCHPO

168. TAG lipase (1-16:0, 2-18:1, 3-18:1), lipid particle (No3)
   5.623e-07 prot_Q9Y7P3 [cytoplasm] + pmet_r_3283 [lipid particle] => H+ [lipid particle] + oleate [lipid particle] + diglyceride (1-16:0, 2-18:1) [lipid particle]
   Genes: TLG3_SCHPO

169. TAG lipase (1-16:1, 2-18:1, 3-16:0), lipid particle (arm)
   triglyceride (1-16:1, 2-18:1, 3-16:0) + H2O => pmet_r_3284  (lipid particle)
   Genes: YDJ8_SCHPO or YEX5_SCHPO or TLG3_SCHPO

170. TAG lipase (1-16:1, 2-18:1, 3-16:0), lipid particle (No1)
   2.3721e-07 prot_P87056 [cytoplasm] + pmet_r_3284 [lipid particle] => H+ [lipid particle] + palmitate [lipid particle] + diglyceride (1-16:1, 2-18:1) [lipid particle]
   Genes: YDJ8_SCHPO

171. TAG lipase (1-16:1, 2-18:1, 3-16:0), lipid particle (No2)
   2.05e-05 prot_Q9Y827 [cytoplasm] + pmet_r_3284 [lipid particle] => H+ [lipid particle] + palmitate [lipid particle] + diglyceride (1-16:1, 2-18:1) [lipid particle]
   Genes: YEX5_SCHPO

172. TAG lipase (1-16:1, 2-18:1, 3-16:0), lipid particle (No3)
   5.623e-07 prot_Q9Y7P3 [cytoplasm] + pmet_r_3284 [lipid particle] => H+ [lipid particle] + palmitate [lipid particle] + diglyceride (1-16:1, 2-18:1) [lipid particle]
   Genes: TLG3_SCHPO

173. TAG lipase (1-16:1, 2-18:1, 3-16:1), lipid particle (arm)
   triglyceride (1-16:1, 2-18:1, 3-16:1) + H2O => pmet_r_3285  (lipid particle)
   Genes: YDJ8_SCHPO or YEX5_SCHPO or TLG3_SCHPO

174. TAG lipase (1-16:1, 2-18:1, 3-16:1), lipid particle (No1)
   2.3721e-07 prot_P87056 [cytoplasm] + pmet_r_3285 [lipid particle] => H+ [lipid particle] + palmitoleate [lipid particle] + diglyceride (1-16:1, 2-18:1) [lipid particle]
   Genes: YDJ8_SCHPO

175. TAG lipase (1-16:1, 2-18:1, 3-16:1), lipid particle (No2)
   2.05e-05 prot_Q9Y827 [cytoplasm] + pmet_r_3285 [lipid particle] => H+ [lipid particle] + palmitoleate [lipid particle] + diglyceride (1-16:1, 2-18:1) [lipid particle]
   Genes: YEX5_SCHPO

176. TAG lipase (1-16:1, 2-18:1, 3-16:1), lipid particle (No3)
   5.623e-07 prot_Q9Y7P3 [cytoplasm] + pmet_r_3285 [lipid particle] => H+ [lipid particle] + palmitoleate [lipid particle] + diglyceride (1-16:1, 2-18:1) [lipid particle]
   Genes: TLG3_SCHPO

177. TAG lipase (1-16:1, 2-18:1, 3-18:0), lipid particle (arm)
   triglyceride (1-16:1, 2-18:1, 3-18:0) + H2O => pmet_r_3286  (lipid particle)
   Genes: YDJ8_SCHPO or YEX5_SCHPO or TLG3_SCHPO

178. TAG lipase (1-16:1, 2-18:1, 3-18:0), lipid particle (No1)
   2.3721e-07 prot_P87056 [cytoplasm] + pmet_r_3286 [lipid particle] => H+ [lipid particle] + stearate [lipid particle] + diglyceride (1-16:1, 2-18:1) [lipid particle]
   Genes: YDJ8_SCHPO

179. TAG lipase (1-16:1, 2-18:1, 3-18:0), lipid particle (No2)
   2.05e-05 prot_Q9Y827 [cytoplasm] + pmet_r_3286 [lipid particle] => H+ [lipid particle] + stearate [lipid particle] + diglyceride (1-16:1, 2-18:1) [lipid particle]
   Genes: YEX5_SCHPO

180. TAG lipase (1-16:1, 2-18:1, 3-18:0), lipid particle (No3)
   5.623e-07 prot_Q9Y7P3 [cytoplasm] + pmet_r_3286 [lipid particle] => H+ [lipid particle] + stearate [lipid particle] + diglyceride (1-16:1, 2-18:1) [lipid particle]
   Genes: TLG3_SCHPO

181. TAG lipase (1-16:1, 2-18:1, 3-18:1), lipid particle (arm)
   triglyceride (1-16:1, 2-18:1, 3-18:1) + H2O => pmet_r_3287  (lipid particle)
   Genes: YDJ8_SCHPO or YEX5_SCHPO or TLG3_SCHPO

182. TAG lipase (1-16:1, 2-18:1, 3-18:1), lipid particle (No1)
   2.3721e-07 prot_P87056 [cytoplasm] + pmet_r_3287 [lipid particle] => H+ [lipid particle] + oleate [lipid particle] + diglyceride (1-16:1, 2-18:1) [lipid particle]
   Genes: YDJ8_SCHPO

183. TAG lipase (1-16:1, 2-18:1, 3-18:1), lipid particle (No2)
   2.05e-05 prot_Q9Y827 [cytoplasm] + pmet_r_3287 [lipid particle] => H+ [lipid particle] + oleate [lipid particle] + diglyceride (1-16:1, 2-18:1) [lipid particle]
   Genes: YEX5_SCHPO

184. TAG lipase (1-16:1, 2-18:1, 3-18:1), lipid particle (No3)
   5.623e-07 prot_Q9Y7P3 [cytoplasm] + pmet_r_3287 [lipid particle] => H+ [lipid particle] + oleate [lipid particle] + diglyceride (1-16:1, 2-18:1) [lipid particle]
   Genes: TLG3_SCHPO

185. TAG lipase (1-18:0, 2-18:1, 3-16:0), lipid particle (arm)
   triglyceride (1-18:0, 2-18:1, 3-16:0) + H2O => pmet_r_3288  (lipid particle)
   Genes: YDJ8_SCHPO or YEX5_SCHPO or TLG3_SCHPO

186. TAG lipase (1-18:0, 2-18:1, 3-16:0), lipid particle (No1)
   2.3721e-07 prot_P87056 [cytoplasm] + pmet_r_3288 [lipid particle] => H+ [lipid particle] + palmitate [lipid particle] + diglyceride (1-18:0, 2-18:1) [lipid particle]
   Genes: YDJ8_SCHPO

187. TAG lipase (1-18:0, 2-18:1, 3-16:0), lipid particle (No2)
   2.05e-05 prot_Q9Y827 [cytoplasm] + pmet_r_3288 [lipid particle] => H+ [lipid particle] + palmitate [lipid particle] + diglyceride (1-18:0, 2-18:1) [lipid particle]
   Genes: YEX5_SCHPO

188. TAG lipase (1-18:0, 2-18:1, 3-16:0), lipid particle (No3)
   5.623e-07 prot_Q9Y7P3 [cytoplasm] + pmet_r_3288 [lipid particle] => H+ [lipid particle] + palmitate [lipid particle] + diglyceride (1-18:0, 2-18:1) [lipid particle]
   Genes: TLG3_SCHPO

189. TAG lipase (1-18:0, 2-18:1, 3-16:1), lipid particle (arm)
   triglyceride (1-18:0, 2-18:1, 3-16:1) + H2O => pmet_r_3289  (lipid particle)
   Genes: YDJ8_SCHPO or YEX5_SCHPO or TLG3_SCHPO

190. TAG lipase (1-18:0, 2-18:1, 3-16:1), lipid particle (No1)
   2.3721e-07 prot_P87056 [cytoplasm] + pmet_r_3289 [lipid particle] => H+ [lipid particle] + palmitoleate [lipid particle] + diglyceride (1-18:0, 2-18:1) [lipid particle]
   Genes: YDJ8_SCHPO

191. TAG lipase (1-18:0, 2-18:1, 3-16:1), lipid particle (No2)
   2.05e-05 prot_Q9Y827 [cytoplasm] + pmet_r_3289 [lipid particle] => H+ [lipid particle] + palmitoleate [lipid particle] + diglyceride (1-18:0, 2-18:1) [lipid particle]
   Genes: YEX5_SCHPO

192. TAG lipase (1-18:0, 2-18:1, 3-16:1), lipid particle (No3)
   5.623e-07 prot_Q9Y7P3 [cytoplasm] + pmet_r_3289 [lipid particle] => H+ [lipid particle] + palmitoleate [lipid particle] + diglyceride (1-18:0, 2-18:1) [lipid particle]
   Genes: TLG3_SCHPO

193. TAG lipase (1-18:0, 2-18:1, 3-18:0), lipid particle (arm)
   triglyceride (1-18:0, 2-18:1, 3-18:0) + H2O => pmet_r_3290  (lipid particle)
   Genes: YDJ8_SCHPO or YEX5_SCHPO or TLG3_SCHPO

194. TAG lipase (1-18:0, 2-18:1, 3-18:0), lipid particle (No1)
   2.3721e-07 prot_P87056 [cytoplasm] + pmet_r_3290 [lipid particle] => H+ [lipid particle] + stearate [lipid particle] + diglyceride (1-18:0, 2-18:1) [lipid particle]
   Genes: YDJ8_SCHPO

195. TAG lipase (1-18:0, 2-18:1, 3-18:0), lipid particle (No2)
   2.05e-05 prot_Q9Y827 [cytoplasm] + pmet_r_3290 [lipid particle] => H+ [lipid particle] + stearate [lipid particle] + diglyceride (1-18:0, 2-18:1) [lipid particle]
   Genes: YEX5_SCHPO

196. TAG lipase (1-18:0, 2-18:1, 3-18:0), lipid particle (No3)
   5.623e-07 prot_Q9Y7P3 [cytoplasm] + pmet_r_3290 [lipid particle] => H+ [lipid particle] + stearate [lipid particle] + diglyceride (1-18:0, 2-18:1) [lipid particle]
   Genes: TLG3_SCHPO

197. TAG lipase (1-18:0, 2-18:1, 3-18:1), lipid particle (arm)
   triglyceride (1-18:0, 2-18:1, 3-18:1) + H2O => pmet_r_3291  (lipid particle)
   Genes: YDJ8_SCHPO or YEX5_SCHPO or TLG3_SCHPO

198. TAG lipase (1-18:0, 2-18:1, 3-18:1), lipid particle (No1)
   2.3721e-07 prot_P87056 [cytoplasm] + pmet_r_3291 [lipid particle] => H+ [lipid particle] + oleate [lipid particle] + diglyceride (1-18:0, 2-18:1) [lipid particle]
   Genes: YDJ8_SCHPO

199. TAG lipase (1-18:0, 2-18:1, 3-18:1), lipid particle (No2)
   2.05e-05 prot_Q9Y827 [cytoplasm] + pmet_r_3291 [lipid particle] => H+ [lipid particle] + oleate [lipid particle] + diglyceride (1-18:0, 2-18:1) [lipid particle]
   Genes: YEX5_SCHPO

200. TAG lipase (1-18:0, 2-18:1, 3-18:1), lipid particle (No3)
   5.623e-07 prot_Q9Y7P3 [cytoplasm] + pmet_r_3291 [lipid particle] => H+ [lipid particle] + oleate [lipid particle] + diglyceride (1-18:0, 2-18:1) [lipid particle]
   Genes: TLG3_SCHPO

201. TAG lipase (1-18:1, 2-18:1, 3-16:0), lipid particle (arm)
   triglyceride (1-18:1, 2-18:1, 3-16:0) + H2O => pmet_r_3292  (lipid particle)
   Genes: YDJ8_SCHPO or YEX5_SCHPO or TLG3_SCHPO

202. TAG lipase (1-18:1, 2-18:1, 3-16:0), lipid particle (No1)
   2.3721e-07 prot_P87056 [cytoplasm] + pmet_r_3292 [lipid particle] => H+ [lipid particle] + palmitate [lipid particle] + diglyceride (1-18:1, 2-18:1) [lipid particle]
   Genes: YDJ8_SCHPO

203. TAG lipase (1-18:1, 2-18:1, 3-16:0), lipid particle (No2)
   2.05e-05 prot_Q9Y827 [cytoplasm] + pmet_r_3292 [lipid particle] => H+ [lipid particle] + palmitate [lipid particle] + diglyceride (1-18:1, 2-18:1) [lipid particle]
   Genes: YEX5_SCHPO

204. TAG lipase (1-18:1, 2-18:1, 3-16:0), lipid particle (No3)
   5.623e-07 prot_Q9Y7P3 [cytoplasm] + pmet_r_3292 [lipid particle] => H+ [lipid particle] + palmitate [lipid particle] + diglyceride (1-18:1, 2-18:1) [lipid particle]
   Genes: TLG3_SCHPO

205. TAG lipase (1-18:1, 2-18:1, 3-16:1), lipid particle (arm)
   triglyceride (1-18:1, 2-18:1, 3-16:1) + H2O => pmet_r_3293  (lipid particle)
   Genes: YDJ8_SCHPO or YEX5_SCHPO or TLG3_SCHPO

206. TAG lipase (1-18:1, 2-18:1, 3-16:1), lipid particle (No1)
   2.3721e-07 prot_P87056 [cytoplasm] + pmet_r_3293 [lipid particle] => H+ [lipid particle] + palmitoleate [lipid particle] + diglyceride (1-18:1, 2-18:1) [lipid particle]
   Genes: YDJ8_SCHPO

207. TAG lipase (1-18:1, 2-18:1, 3-16:1), lipid particle (No2)
   2.05e-05 prot_Q9Y827 [cytoplasm] + pmet_r_3293 [lipid particle] => H+ [lipid particle] + palmitoleate [lipid particle] + diglyceride (1-18:1, 2-18:1) [lipid particle]
   Genes: YEX5_SCHPO

208. TAG lipase (1-18:1, 2-18:1, 3-16:1), lipid particle (No3)
   5.623e-07 prot_Q9Y7P3 [cytoplasm] + pmet_r_3293 [lipid particle] => H+ [lipid particle] + palmitoleate [lipid particle] + diglyceride (1-18:1, 2-18:1) [lipid particle]
   Genes: TLG3_SCHPO

209. TAG lipase (1-18:1, 2-18:1, 3-18:0), lipid particle (arm)
   triglyceride (1-18:1, 2-18:1, 3-18:0) + H2O => pmet_r_3294  (lipid particle)
   Genes: YDJ8_SCHPO or YEX5_SCHPO or TLG3_SCHPO

210. TAG lipase (1-18:1, 2-18:1, 3-18:0), lipid particle (No1)
   2.3721e-07 prot_P87056 [cytoplasm] + pmet_r_3294 [lipid particle] => H+ [lipid particle] + stearate [lipid particle] + diglyceride (1-18:1, 2-18:1) [lipid particle]
   Genes: YDJ8_SCHPO

211. TAG lipase (1-18:1, 2-18:1, 3-18:0), lipid particle (No2)
   2.05e-05 prot_Q9Y827 [cytoplasm] + pmet_r_3294 [lipid particle] => H+ [lipid particle] + stearate [lipid particle] + diglyceride (1-18:1, 2-18:1) [lipid particle]
   Genes: YEX5_SCHPO

212. TAG lipase (1-18:1, 2-18:1, 3-18:0), lipid particle (No3)
   5.623e-07 prot_Q9Y7P3 [cytoplasm] + pmet_r_3294 [lipid particle] => H+ [lipid particle] + stearate [lipid particle] + diglyceride (1-18:1, 2-18:1) [lipid particle]
   Genes: TLG3_SCHPO

213. TAG lipase (1-18:1, 2-18:1, 3-18:1), lipid particle (arm)
   triglyceride (1-18:1, 2-18:1, 3-18:1) + H2O => pmet_r_3295  (lipid particle)
   Genes: YDJ8_SCHPO or YEX5_SCHPO or TLG3_SCHPO

214. TAG lipase (1-18:1, 2-18:1, 3-18:1), lipid particle (No1)
   2.3721e-07 prot_P87056 [cytoplasm] + pmet_r_3295 [lipid particle] => H+ [lipid particle] + oleate [lipid particle] + diglyceride (1-18:1, 2-18:1) [lipid particle]
   Genes: YDJ8_SCHPO